Cagra.2261s0012 targets
Capsella grandiflora, PlantRegMap

Method: promoter scan with the factor's binding motif, no further support

Genes with the motif in their promoter (118):
Cagra.0001s0007, Cagra.0004s0001, Cagra.0007s0009, Cagra.0050s0038, Cagra.0050s0040, Cagra.0053s0006, Cagra.0077s0018, Cagra.0084s0084, Cagra.0096s0018, Cagra.0114s0046, Cagra.0147s0035, Cagra.0149s0007, Cagra.0154s0023, Cagra.0210s0012, Cagra.0228s0003, Cagra.0255s0042, Cagra.0301s0078, Cagra.0430s0025, Cagra.0447s0013, Cagra.0454s0013, Cagra.0495s0002, Cagra.0531s0001, Cagra.0612s0065, Cagra.0612s0066, Cagra.0612s0069,
Cagra.0612s0070, Cagra.0686s0027, Cagra.0690s0056, Cagra.0712s0014, Cagra.0779s0015, Cagra.0799s0018, Cagra.0804s0005, Cagra.0834s0012, Cagra.0834s0033, Cagra.0897s0012, Cagra.0906s0017, Cagra.0925s0009, Cagra.0925s0014, Cagra.0925s0040, Cagra.0926s0035, Cagra.0946s0005, Cagra.1013s0063, Cagra.10726s0016, Cagra.11216s0002, Cagra.11531s0002, Cagra.1194s0057, Cagra.1225s0055, Cagra.1262s0002, Cagra.1268s0048, Cagra.12893s0001,
Cagra.1317s0066, Cagra.1361s0045, Cagra.1383s0055, Cagra.1415s0006, Cagra.1451s0010, Cagra.1504s0002, Cagra.1535s0017, Cagra.1561s0047, Cagra.1618s0018, Cagra.1642s0023, Cagra.1663s0002, Cagra.1671s0010, Cagra.1671s0036, Cagra.1671s0133, Cagra.1671s0365, Cagra.1735s0005, Cagra.1777s0034, Cagra.1777s0035, Cagra.18374s0001, Cagra.18779s0003, Cagra.1968s0040, Cagra.19862s0001, Cagra.2093s0011, Cagra.2154s0003, Cagra.2197s0002,
Cagra.2231s0024, Cagra.2300s0002, Cagra.2350s0057, Cagra.23565s0003, Cagra.2438s0040, Cagra.2460s0015, Cagra.2460s0022, Cagra.2519s0034, Cagra.2692s0040, Cagra.2849s0014, Cagra.2849s0015, Cagra.3356s0008, Cagra.3356s0009, Cagra.3527s0024, Cagra.3542s0004, Cagra.3675s0008, Cagra.3745s0023, Cagra.3754s0001, Cagra.3807s0010, Cagra.4006s0035, Cagra.4082s0033, Cagra.4153s0008, Cagra.4396s0052, Cagra.4396s0063, Cagra.4643s0002,
Cagra.4698s0003, Cagra.4715s0008, Cagra.5163s0004, Cagra.6066s0004, Cagra.6159s0001, Cagra.6254s0007, Cagra.6254s0024, Cagra.6594s0024, Cagra.6745s0009, Cagra.6757s0002, Cagra.6943s0002, Cagra.7290s0001, Cagra.7354s0008, Cagra.7393s0004, Cagra.7999s0001, Cagra.8102s0001, Cagra.8372s0006, Cagra.9566s0007
